Subunit: BRAP
Organism: Homo sapiens

Predicted complexes listed under this subunit:
1. PF4, BRAP, MOCS1 [hu.MAP3]
2. PRODH, SLC23A3, BRAP [hu.MAP3]